L-ascorbate biosynthesis in Streptomyces griseoruber

Class: Cofactor biosynthesis. Proteins placed by automatic annotation (unreviewed entries).

Other members. Genes: AQJ64_00265 (A0A101TBD3)
